Pathway: Renin secretion - Otolemur garnettii (small-eared galago)
KEGG pathway oga04924
Organism: Otolemur garnettii (small-eared galago) (Eukaryotes > Animals > Mammals > Primates)
Derived from the reference map by orthology, which does not show that the pathway is active here.
Class: Organismal Systems > Endocrine system

[Interactions and regulation (reference wiring, genes placed by orthology)]
- L-Adrenaline activates ADRB1/ADRB2/ADRB3.
- ADRB1/ADRB2/ADRB3 activates 100966244 [GNAS]/100966563 [GNAS].
- 100966244 [GNAS]/100966563 [GNAS] activates ADCY5/ADCY6.
- ADCY5/ADCY6 activates 3',5'-Cyclic AMP.
- 3',5'-Cyclic AMP activates PRKACA/PRKACB.
- PRKACA/PRKACB activates CREB1 and KCNMA1.
- CREB1 induces expression of REN.
- L-Noradrenaline activates ADRB1/ADRB2/ADRB3.
- Prostaglandin E2 activates PTGER2/PTGER4.
- PTGER2/PTGER4 activates 100966244 [GNAS]/100966563 [GNAS].
- Adenosine activates ADORA1.
- ADORA1 activates GNAI3/GNAI1/GNAI2.
- GNAI3/GNAI1/GNAI2 inhibits ADCY5/ADCY6.
- ADCYAP1 activates ADCYAP1R1.
- ADCYAP1R1 activates 100966244 [GNAS]/100966563 [GNAS].
- AQP1 indirectly activates PTGER2/PTGER4.
- Calcium cation inhibits ADCY5/ADCY6.
- EDN1/EDN2/EDN3 activates EDNRA.
- EDNRA activates GNAQ.
- EDNRA inhibits KCNJ2.
- GNAQ activates PLCB4 group (PLCB4, PLCB2, PLCB1, PLCB3).
- PLCB4 group activates D-myo-Inositol 1,4,5-trisphosphate.
- D-myo-Inositol 1,4,5-trisphosphate activates ITPR1/ITPR2/ITPR3.
- AGTR1 activates Angiotensin II.
- AGTR1 activates GNAQ.
- Calcium cation activates PDE1B/PDE1A/PDE1C and CALM3 group (CALM3, CALM2, CALM1, CALML4, CALML5, CALML6, 100942721 [CALM], 100952803 [CALM], 100956147 [CALM]).
- CALM3 group activates PPP3CB group (PPP3CB, PPP3CA, PPP3CC, PPP3R2, PPP3R1).
- Nitric oxide activates GUCY1A1/GUCY1A2/100957802 [GUCY1B].
- GUCY1A1/GUCY1A2/100957802 [GUCY1B] activates 3',5'-Cyclic GMP.
- 3',5'-Cyclic GMP inhibits PDE3A/PDE3B.
- NPPA activates NPR1.
- NPR1 activates 3',5'-Cyclic GMP.

[Genes]
- 100945027: angiotensin-converting enzyme-like protein Ace3 [K01283; EC 3.4.15.1]
- 100946178: angiotensin-converting enzyme isoform X1 [K01283; EC 3.4.15.1]
- CTSB (100952002): cathepsin B isoform X1 [K01363; EC 3.4.22.1]
- REN (100952097): renin [K01380; EC 3.4.23.15]
- CALM3 (100941613): calmodulin-3 [K02183]
- 100942721: calmodulin-like [K02183]
- CALM2 (100946498): calmodulin-2 [K02183]
- CALM1 (100948288): calmodulin-1 [K02183]
- 100952803: calmodulin-like [K02183]
- 100956147: calmodulin-like [K02183]
- CALML4 (100964319): calmodulin-like protein 4 isoform X1 [K02183]
- CALML5 (100966114): calmodulin-like protein 5 [K02183]
- CALML6 (105887316): calmodulin-like protein 6 [K02183]
- ADRB1 (100940919): beta-1 adrenergic receptor [K04141]
- ADRB2 (100955914): beta-2 adrenergic receptor [K04142]
- ADRB3 (100964485): beta-3 adrenergic receptor [K04143]
- AGTR1 (100954924): type-1 angiotensin II receptor [K04166]
- EDNRA (100955327): endothelin-1 receptor [K04197]
- PTGER2 (100965094): prostaglandin E2 receptor EP2 subtype [K04259]
- PTGER4 (100947256): prostaglandin E2 receptor EP4 subtype [K04261]
- ADORA1 (100957132): adenosine receptor A1 [K04265]
- PRKACA (100964083): cAMP-dependent protein kinase catalytic subunit alpha isoform X1 [K04345; EC 2.7.11.11]
- PRKACB (100966533): cAMP-dependent protein kinase catalytic subunit beta isoform X1 [K04345; EC 2.7.11.11]
- PPP3CB (100945846): serine/threonine-protein phosphatase 2B catalytic subunit beta isoform isoform X2 [K04348; EC 3.1.3.16]
- PPP3CA (100961025): serine/threonine-protein phosphatase 2B catalytic subunit alpha isoform [K04348; EC 3.1.3.16]
- PPP3CC (100961754): serine/threonine-protein phosphatase 2B catalytic subunit gamma isoform isoform X1 [K04348; EC 3.1.3.16]
- ADCYAP1R1 (100958700): pituitary adenylate cyclase-activating polypeptide type I receptor [K04587]
- GNAI3 (100945007): guanine nucleotide-binding protein G(k) subunit alpha [K04630]
- GNAI1 (100962000): guanine nucleotide-binding protein G(i) subunit alpha-1 isoform X2 [K04630]
- GNAI2 (100962114): guanine nucleotide-binding protein G(i) subunit alpha-2 [K04630]
- 100966244: neuroendocrine secretory protein 55 [K04632]
- 100966563: guanine nucleotide-binding protein G(s) subunit alpha isoforms XLas isoform X1 [K04632]
- GNAQ (100946783): guanine nucleotide-binding protein G(q) subunit alpha [K04634]
- CACNA1C (100964267): voltage-dependent L-type calcium channel subunit alpha-1C [K04850]
- CACNA1D (100953767): voltage-dependent L-type calcium channel subunit alpha-1D isoform X2 [K04851]
- CACNA1F (100962519): voltage-dependent L-type calcium channel subunit alpha-1F isoform X1 [K04853]
- CACNA1S (100962683): LOW QUALITY PROTEIN: voltage-dependent L-type calcium channel subunit alpha-1S [K04857]
- KCNMA1 (100966844): calcium-activated potassium channel subunit alpha-1 isoform X1 [K04936]
- ITPR1 (100964437): inositol 1,4,5-trisphosphate receptor type 1 isoform X1 [K04958]
- ITPR2 (100954512): inositol 1,4,5-trisphosphate receptor type 2 [K04959]
- ITPR3 (100942290): inositol 1,4,5-trisphosphate receptor type 3 [K04960]
- KCNJ2 (100961192): inward rectifier potassium channel 2 [K04996]
- 100953417: calcium-activated chloride channel regulator 1 [K05027]
- 100953736: calcium-activated chloride channel regulator 2 [K05028]
- CLCA4 (100953109): calcium-activated chloride channel regulator 4 [K05030]
- 100960333: calcium-activated chloride channel regulator 1-like [K05030]
- EDN3 (100942594): endothelin-3 [K05227]
- ADCYAP1 (100964956): pituitary adenylate cyclase-activating polypeptide [K05262]
- PLCB4 (100951857): 1-phosphatidylinositol 4,5-bisphosphate phosphodiesterase beta-4 [K05858; EC 3.1.4.11]
- PLCB2 (100953462): 1-phosphatidylinositol 4,5-bisphosphate phosphodiesterase beta-2 isoform X2 [K05858; EC 3.1.4.11]
- PLCB1 (100966029): 1-phosphatidylinositol 4,5-bisphosphate phosphodiesterase beta-1 [K05858; EC 3.1.4.11]
- PLCB3 (100966182): 1-phosphatidylinositol 4,5-bisphosphate phosphodiesterase beta-3 isoform X2 [K05858; EC 3.1.4.11]
- CREB1 (100964324): cyclic AMP-responsive element-binding protein 1 isoform X2 [K05870]
- PPP3R2 (105886540): calcineurin subunit B type 2 [K06268]
- PPP3R1 (105887331): calcineurin subunit B type 1 [K06268]
- ADCY5 (100942320): LOW QUALITY PROTEIN: adenylate cyclase type 5 [K08045; EC 4.6.1.1]
- ADCY6 (100963748): adenylate cyclase type 6 isoform X2 [K08046; EC 4.6.1.1]
- AGT (100944302): angiotensinogen [K09821]
- AQP1 (105886866): aquaporin-1 [K09864]
- GUCY1A1 (100949963): guanylate cyclase soluble subunit alpha-3 [K12318; EC 4.6.1.2]
- GUCY1A2 (100950075): guanylate cyclase soluble subunit alpha-2 [K12318; EC 4.6.1.2]
- 100957802: LOW QUALITY PROTEIN: guanylate cyclase soluble subunit beta-2-like [K12319; EC 4.6.1.2]
- NPR1 (100954576): atrial natriuretic peptide receptor 1 [K12323; EC 4.6.1.2]
- NPPA (100961748): natriuretic peptides A [K12334]
- PDE3B (100961357): cGMP-inhibited 3',5'-cyclic phosphodiesterase B [K13296; EC 3.1.4.17]
- PDE1B (100952295): calcium/calmodulin-dependent 3',5'-cyclic nucleotide phosphodiesterase 1B isoform X2 [K13755; EC 3.1.4.17]
- PDE1A (100953359): calcium/calmodulin-dependent 3',5'-cyclic nucleotide phosphodiesterase 1A [K13755; EC 3.1.4.17]
- PDE1C (100960156): calcium/calmodulin-dependent 3',5'-cyclic nucleotide phosphodiesterase 1C isoform X3 [K13755; EC 3.1.4.17]
- ORAI1 (100959561): calcium release-activated calcium channel protein 1 [K16056]
- EDN1 (100961421): endothelin-1 [K16366]
- EDN2 (100963776): endothelin-2 [K16367]
- PDE3A (100965949): cGMP-inhibited 3',5'-cyclic phosphodiesterase A [K19021; EC 3.1.4.17]
- PRKG2 (100941256): cGMP-dependent protein kinase 2 isoform X1 [K19477; EC 2.7.11.12]
